One subsystem of EMBL GEMs Nitrococcus mobilis Nb 231, a genome-scale metabolic model of Nitrococcus mobilis Nb 231: 4 reactions and 2 genes.
The model file names no subsystems; reactions are grouped by the subsystem or pathway that their identifiers have in BiGG, VMH, KEGG or MetaCyc, so a group may be only a fragment of its pathway.

1. Quinon:iron(III) oxidoreductase
   2 Fe3+ [extracellular space] + Ubiquinol [cytosol] => 2 Fe2+ [extracellular space] + 2 H+ [extracellular space] + Ubiquinone [cytosol]

2. NADH dehydrogenase
   3 H+ [cytosol] + NADH [cytosol] + Ubiquinone [cytosol] => NAD+ [cytosol] + 2 H+ [extracellular space] + Ubiquinol [cytosol]
   Genes: WP_004999848.1

3. Cytochrome b Cytochrome c electron transfer
   Ferrocytochrome c C42H53FeN8O6S2 + Ferricytochrome c <=> Ferricytochrome b + Ferrocytochrome C  (cytosol)
   Genes: WP_005001535.1

4. Cytochrome b Menaquinone oxidoreductase
   Menaquinol 8 [cytosol] + 2 Ferricytochrome b [cytosol] => Menaquinone 8 [cytosol] + 2 H+ [periplasm] + 2 Ferrocytochrome c C42H53FeN8O6S2 [cytosol]

Genes: WP_005001535.1, WP_004999848.1

Subsystem: Energy Metabolism